EMBL GEMs Halomonas salina B6: Methylglyoxal Metabolism
Organism: Halomonas salina B6
5 reactions and 8 genes.
The model file names no subsystems; reactions are grouped by the subsystem or pathway that their identifiers have in BiGG, VMH, KEGG or MetaCyc, so a group may be only a fragment of its pathway.

- Dihydroxyacetone phosphate → Methylglyoxal + Phosphate in the cytosol. Methylglyoxal synthase (EC 4.2.3.3), encoded by WP_040183836.1 or WP_040187867.1 (can also be spontaneous).
- H+ + Methylglyoxal + Nicotinamide adenine dinucleotide phosphate - reduced → Acetol + Nicotinamide adenine dinucleotide phosphate in the cytosol. Aldose reductase (methylglyoxal) (EC 1.1.1.-), encoded by WP_040184883.1 or WP_052448721.1.
- H+ + Methylglyoxal + Nicotinamide adenine dinucleotide - reduced → D-Lactaldehyde + Nicotinamide adenine dinucleotide in the cytosol. D-Lactaldehyde:NAD+ 1-oxidoreductase (EC 1.1.1.79), no gene assigned.
- Reduced glutathione + Methylglyoxal → (R)-S-Lactoylglutathione in the cytosol. Lactoylglutathione lyase (EC 4.4.1.5), encoded by WP_040183338.1 or WP_040184077.1.
- H2O + (R)-S-Lactoylglutathione → Reduced glutathione + H+ + D-Lactate in the cytosol. Hydroxyacylglutathione hydrolase (EC 3.1.2.6), encoded by WP_040184705.1 or WP_040186856.1.